Two-component system - Paracoccus homiensis
KEGG pathway phoi02020
Organism: Paracoccus homiensis (Prokaryotes > Bacteria > Alphaproteobacteria > Paracoccus)
Derived from the reference map by orthology, which does not show that the pathway is active here.
Only part of this genome's gene assignments is listed here.
Class: Environmental Information Processing > Signal transduction

Genes
  ccoN (ACLISE_01410): cytochrome c oxidase cbb3-type subunit I [K00404; EC 7.1.1.9]
  ccoN (ACLISE_16385): cytochrome c oxidase cbb3-type subunit I [K00404; EC 7.1.1.9]
  ccoO (ACLISE_01415): cytochrome c oxidase cbb3-type subunit II [K00405]
  ccoO (ACLISE_16390): cytochrome c oxidase cbb3-type subunit II [K00405]
  ccoP (ACLISE_01425): cytochrome c oxidase cbb3-type subunit III [K00406]
  ccoP (ACLISE_16400): cytochrome c oxidase cbb3-type subunit III [K00406]
  petA (ACLISE_11935): ubiquinol-cytochrome c reductase iron-sulfur subunit [K00411; EC 7.1.1.8]
  petB (ACLISE_11940): ubiquinol-cytochrome c reductase cytochrome b subunit [K00412]
  ACLISE_09890: [protein-PII] uridylyltransferase [K00990; EC 2.7.7.59]
  dnaA (ACLISE_00005): chromosomal replication initiator protein [K02313]
  motA (ACLISE_11530): chemotaxis protein MotA [K02556]
  uraH (ACLISE_03850): 5-hydroxyisourate hydrolase [K07127; EC 3.5.2.17]
  msrP (ACLISE_12920): methionine sulfoxide reductase catalytic subunit [K07147; EC 1.8.-.-]
  phoB (ACLISE_11955): two-component system, OmpR family, phosphate regulon response regulator PhoB [K07657]
  ACLISE_05885: TRAP transporter substrate-binding protein [K11688]
